MapMan bin: Vesicle trafficking > post-Golgi trafficking > clathrin coated vesicle (CCV) machinery > AP-3 cargo adaptor complex
Species: Magnolia biondii
Database: MapMan bin assignment (PLAZA 5.0)
Identifier: 22.3.1.4
Parent bin: Vesicle trafficking > post-Golgi trafficking > clathrin coated vesicle (CCV) machinery
Child terms with annotated genes: Vesicle trafficking > post-Golgi trafficking > clathrin coated vesicle (CCV) machinery > AP-3 cargo adaptor complex > large subunit delta (AP3D) (2); Vesicle trafficking > post-Golgi trafficking > clathrin coated vesicle (CCV) machinery > AP-3 cargo adaptor complex > large subunit beta (AP3B) (2); Vesicle trafficking > post-Golgi trafficking > clathrin coated vesicle (CCV) machinery > AP-3 cargo adaptor complex > medium subunit mu (AP3M) (2)

Vesicle trafficking > post-Golgi trafficking > clathrin coated vesicle (CCV) machinery > AP-3 cargo adaptor complex > large subunit delta (AP3D) (2):
MBI16_g33214_MAGBIO MBI16_g28239_MAGBIO

Vesicle trafficking > post-Golgi trafficking > clathrin coated vesicle (CCV) machinery > AP-3 cargo adaptor complex > large subunit beta (AP3B) (2):
MBI14_g37190_MAGBIO, MBI14_g45259_MAGBIO

Vesicle trafficking > post-Golgi trafficking > clathrin coated vesicle (CCV) machinery > AP-3 cargo adaptor complex > medium subunit mu (AP3M) (2):
MBI19_g47550_MAGBIO, MBI19_g32687_MAGBIO
